Organism: Amborella trichopoda
Source: MapMan bin assignment (PLAZA 5.0)

Factor (1):
ATR0776G063

Carrier protein (2):
ATR0733G085, ATR0829G046

Factor (1):
ATR0705G185

Factor (2):
ATR0594G143, ATR0751G100

MapMan bin: Coenzyme metabolism > iron-sulfur cluster assembly machinery > cytosolic CIA system > transfer phase
Identifier: 7.11.3.2
Parent bin: Coenzyme metabolism > iron-sulfur cluster assembly machinery > cytosolic CIA system
Child terms with annotated genes: Coenzyme metabolism > iron-sulfur cluster assembly machinery > cytosolic CIA system > transfer phase > assembly factor (CIA1) (1); Coenzyme metabolism > iron-sulfur cluster assembly machinery > cytosolic CIA system > transfer phase > carrier protein (CIA2/AE7) (2); Coenzyme metabolism > iron-sulfur cluster assembly machinery > cytosolic CIA system > transfer phase > assembly factor (MMS19) (1); Coenzyme metabolism > iron-sulfur cluster assembly machinery > cytosolic CIA system > transfer phase > assembly factor (NAR1) (2)
